# Lysine degradation - Novibacillus thermophilus
KEGG pathway ntr00310
Organism: Novibacillus thermophilus (Prokaryotes > Bacteria > Bacilli > Novibacillus)
Genes are placed on KEGG's reference pathway by orthology. The organism may not use every step.
Class: Metabolism > Amino acid metabolism

Reactions:
5-Aminopentanoate <=> 5-Oxopentanoate. 5-Aminopentanoate + 2-Oxoglutarate <=> 5-Oxopentanoate + L-Glutamate (R02274, EC 2.6.1.48). Catalysed by 4-aminobutyrate aminotransferase / (S)-3-amino-2-methylpropionate transaminase / 5-aminovalerate transaminase: B0W44_04085, B0W44_09660.
5-Oxopentanoate <=> Glutarate. 5-Oxopentanoate + NAD+ + H2O <=> Glutarate + NADH + H+ (R02401, EC 1.2.1.20). Catalysed by succinate-semialdehyde dehydrogenase / glutarate-semialdehyde dehydrogenase: gabD (B0W44_04095), gabD (B0W44_09665).
(S)-2-Hydroxyglutarate => 2-Oxoglutarate. (S)-2-Hydroxyglutarate + Quinone <=> 2-Oxoglutarate + Hydroquinone (R12217, EC 1.1.5.13). Catalysed by (S)-2-hydroxyglutarate dehydrogenase: B0W44_06045.
Acetoacetyl-CoA => Acetyl-CoA. 2 Acetyl-CoA <=> CoA + Acetoacetyl-CoA (R00238, EC 2.3.1.9). Catalysed by acetyl-CoA C-acetyltransferase: B0W44_17190, B0W44_11695, B0W44_16670.
[Dihydrolipoyllysine-residue succinyltransferase] S-glutaryldihydrolipoyllysine => Glutaryl-CoA. Glutaryl-CoA + Enzyme N6-(dihydrolipoyl)lysine <=> CoA + [Dihydrolipoyllysine-residue succinyltransferase] S-glutaryldihydrolipoyllysine (R02571, EC 2.3.1.61). Catalysed by 2-oxoglutarate dehydrogenase E2 component (dihydrolipoamide succinyltransferase): B0W44_11500.
Enzyme N6-(dihydrolipoyl)lysine => Enzyme N6-(lipoyl)lysine. Enzyme N6-(dihydrolipoyl)lysine + NAD+ <=> Enzyme N6-(lipoyl)lysine + NADH + H+ (R07618, EC 1.8.1.4). Catalysed by dihydrolipoyl dehydrogenase: B0W44_03210, B0W44_13430.
L-Lysine <=> (3S)-3,6-Diaminohexanoate (R00461, EC 5.4.3.2). Catalysed by lysine 2,3-aminomutase: B0W44_11585.
Acetoacetate + Butanoyl-CoA => Acetoacetyl-CoA. Butanoyl-CoA + Acetoacetate <=> Butanoic acid + Acetoacetyl-CoA (R01365, EC 2.8.3.9). Catalysed by acetate CoA/acetoacetate CoA-transferase alpha subunit: B0W44_16680; acetate CoA/acetoacetate CoA-transferase beta subunit: B0W44_16675.
D-Lysine <=> 6-Amino-2-oxohexanoate. D-Lysine + 2-Oxo acid <=> 6-Amino-2-oxohexanoate + D-Amino acid (R02851, EC 2.6.1.21). Catalysed by D-alanine transaminase: B0W44_13200, B0W44_05555.
